Pyruvate metabolism in Streptococcus minor DSM 17118
Subsystem of EMBL GEMs Streptococcus minor DSM 17118, a genome-scale metabolic model of Streptococcus minor DSM 17118. It holds 8 reactions and 6 genes.
The model file names no subsystems; reactions are grouped by the subsystem or pathway that their identifiers have in BiGG, VMH, KEGG or MetaCyc, so a group may be only a fragment of its pathway.

- Acetate + ATP ⇌ Acetyl phosphate + ADP in the cytosol. Acetate kinase (EC 2.7.2.15), encoded by WP_018166372.1.
- Acetyl-CoA + Phosphate ⇌ Acetyl phosphate + CoA in the cytosol. Phosphotransacetylase (EC 2.3.1.8), encoded by WP_018167409.1.
- Reduced glutathione + D-Lactaldehyde + NAD+ ⇌ H+ + (R)-S-Lactoylglutathione + NADH in the cytosol. D-Lactaldehyde NAD+ oxidoreductase (glutathione-formylating), no gene assigned.
- CoA + Pyruvate → Acetyl-CoA + Formate in the cytosol. Pyruvate formate lyase (EC 2.3.1.54), encoded by WP_018166256.1 or (WP_018166256.1 and WP_018167804.1).
- Acetaldehyde + CoA + NAD+ ⇌ Acetyl-CoA + H+ + NADH in the cytosol. Acetaldehyde dehydrogenase (acetylating) (EC 1.2.1.10), encoded by WP_018166718.1.
- Acetate + Succinyl-CoA ⇌ Acetyl-CoA + Succinate in the cytosol. Succinyl-CoA:acetate CoA transferase (EC 2.8.3.18), no gene assigned.
- Acetaldehyde + H+ + NADH → Ethanol + NAD+ in the cytosol. Alcohol dehydrogenase  reverse rxn  acetaldehyde   ethanol (EC 1.1.1.71), no gene assigned.
- Ethanol + NAD+ ⇌ Acetaldehyde + H+ + NADH in the cytosol. Alcohol dehydrogenase (ethanol) (EC 1.1.1.71), encoded by WP_018167323.1.